# Vibrio cholerae infection - Vibrio fluvialis
KEGG pathway vfl05110
Organism: Vibrio fluvialis (Prokaryotes > Bacteria > other Gammaproteobacteria > Vibrio)
The steps and any description are KEGG's general ones. This genome's genes are matched to them by orthology.
Only part of this genome's gene assignments is listed here.
Class: Human Diseases > Infectious disease: bacterial

[Interactions and regulation (reference wiring, genes placed by orthology)]
- Key: -> activation, -| inhibition, => induced expression, =| repressed expression, --- binding, -+- dissociation, ..> indirect effect, -/- lost interaction, ... state change.
- AL536_06945 [hlyA] -> Cl- (phosphorylation)

[Genes]
- AL536_05555: hemagglutinin [K08604; EC 3.4.24.25]
- AL536_06945: hemolysin [K10948]
